A KEGG organism pathway
Organism: Mycobacterium canettii CIPT 140070017 (Prokaryotes > Bacteria > Actinomycetota > Mycobacterium)
Projected from a reference pathway through KEGG orthologs, so not all of it need apply to this organism.

Reactions:
  Obtusifoliol => 4alpha-Methyl-5alpha-ergosta-8,14,24(28)-trien-3beta-ol. Obtusifoliol + 3 [Reduced NADPH---hemoprotein reductase] + 3 Oxygen <=> 4alpha-Methyl-5alpha-ergosta-8,14,24(28)-trien-3beta-ol + Formate + 3 [Oxidized NADPH---hemoprotein reductase] + 4 H2O (R05731, EC 1.14.14.154). Catalysed by sterol 14alpha-demethylase: cyp (BN45_20033).
  Lanosterol => 4,4-Dimethyl-5alpha-cholesta-8,14,24-trien-3beta-ol. Lanosterol + 3 [Reduced NADPH---hemoprotein reductase] + 3 Oxygen <=> 4,4-Dimethyl-5alpha-cholesta-8,14,24-trien-3beta-ol + Formate + 3 [Oxidized NADPH---hemoprotein reductase] + 4 H2O (R05640, EC 1.14.14.154). Catalysed by sterol 14alpha-demethylase: cyp.
  Lanosterol => 4,4-Dimethyl-5alpha-cholesta-8,14,24-trien-3beta-ol. Lanosterol + 6 Reduced ferredoxin + 6 H+ + 3 Oxygen <=> 4,4-Dimethyl-5alpha-cholesta-8,14,24-trien-3beta-ol + Formate + 6 Oxidized ferredoxin + 4 H2O (R12323, EC 1.14.15.36). Catalysed by sterol 14alpha-demethylase: cyp.

Name of this pathway: Steroid biosynthesis - Mycobacterium canettii CIPT 140070017
KEGG pathway mcz00100
Class: Metabolism > Lipid metabolism
